1-deoxy-D-xylulose 5-phosphate biosynthesis in Limosilactobacillus equigenerosi DSM 18793 = JCM 14505

Class: Metabolic intermediate biosynthesis. Proteins placed by automatic annotation (unreviewed entries).

Other members. Genes: FC21_GL000286 (A0A0R1UT09), FC21_GL000181 (A0A0R1UTJ6)
